L-valine biosynthesis in Pseudoruegeria aquimaris

Class: Amino-acid biosynthesis. Proteins placed by automatic annotation (unreviewed entries).

Sub-pathway: L-valine from pyruvate
Step 1 of 4: acetolactate synthase (EC 2.2.1.6). Genes: ilvI (PSA7680_00252, A0A1Y5RB06), ilvH (PSA7680_00253, A0A1Y5RF78)
  2 pyruvate + H(+) = (2S)-2-acetolactate + CO2 [RHEA:25249]
Step 2 of 4: ketol-acid reductoisomerase (NADP(+)) (EC 1.1.1.86); ketol-acid reductoisomerase [NAD(P)(+)] (EC 1.1.1.383). Genes: ilvC (PSA7680_01654, A0A1Y5SAX3)
  (2R)-2,3-dihydroxy-3-methylbutanoate + NADP(+) = (2S)-2-acetolactate + NADPH + H(+) [RHEA:22068]
  (2R,3R)-2,3-dihydroxy-3-methylpentanoate + NADP(+) = (S)-2-ethyl-2-hydroxy-3-oxobutanoate + NADPH + H(+) [RHEA:13493]
Step 3 of 4: dihydroxy-acid dehydratase (EC 4.2.1.9). Genes: ilvD (PSA7680_01680, A0A1Y5SAQ7)
  (2R)-2,3-dihydroxy-3-methylbutanoate = 3-methyl-2-oxobutanoate + H2O [RHEA:24809]
  (2R,3R)-2,3-dihydroxy-3-methylpentanoate = (S)-3-methyl-2-oxopentanoate + H2O [RHEA:27694]
Step 4 of 4: branched-chain-amino-acid transaminase (EC 2.6.1.42). Genes: ilvE_2 (PSA7680_03239, A0A1Y5TGI2)
  L-isoleucine + 2-oxoglutarate = (S)-3-methyl-2-oxopentanoate + L-glutamate [RHEA:24801]
  L-leucine + 2-oxoglutarate = 4-methyl-2-oxopentanoate + L-glutamate [RHEA:18321]
  L-valine + 2-oxoglutarate = 3-methyl-2-oxobutanoate + L-glutamate [RHEA:24813]
